LPS lipid A biosynthesis in Nocardioides jishulii

Class: Bacterial outer membrane biogenesis. Proteins placed by automatic annotation (unreviewed entries).

Member: UDP-N-acetylglucosamine diphosphorylase (EC 2.7.7.23); glucosamine-1-phosphate N-acetyltransferase (EC 2.3.1.157). Genes: glmU (FC770_16470, A0A4U2YHQ1)
  N-acetyl-alpha-D-glucosamine 1-phosphate + UTP + H(+) = UDP-N-acetyl-alpha-D-glucosamine + diphosphate [RHEA:13509]
  alpha-D-glucosamine 1-phosphate + acetyl-CoA = N-acetyl-alpha-D-glucosamine 1-phosphate + CoA + H(+) [RHEA:13725]
